Valine, leucine and isoleucine biosynthesis - Neisseria macacae
KEGG pathway nmb00290
Organism: Neisseria macacae (Prokaryotes > Bacteria > Betaproteobacteria > Neisseria)
Projected from a reference pathway through KEGG orthologs, so not all of it need apply to this organism.
Only part of this genome's gene assignments is listed here.
Class: Metabolism > Amino acid metabolism

[Valine/isoleucine biosynthesis, pyruvate => valine / 2-oxobutanoate => isoleucine (module M00019, complete in this genome)]
Step 1: Pyruvate => (S)-2-Acetolactate. (S)-2-Acetolactate + CO2 <=> 2 Pyruvate (R00226, EC 2.2.1.6). Catalysed by acetolactate synthase I/II/III large subunit: ilvB (MON40_05215); acetolactate synthase I/III small subunit: ilvN (MON40_05220).
Step 2: (S)-2-Acetolactate <=> 3-Hydroxy-3-methyl-2-oxobutanoic acid (R05071, EC 1.1.1.86). Catalysed by ketol-acid reductoisomerase: ilvC (MON40_05230).
Step 3: 3-Hydroxy-3-methyl-2-oxobutanoic acid <=> (R)-2,3-Dihydroxy-3-methylbutanoate. (R)-2,3-Dihydroxy-3-methylbutanoate + NADP+ <=> 3-Hydroxy-3-methyl-2-oxobutanoic acid + NADPH + H+ (R04440, EC 1.1.1.86). Catalysed by ketol-acid reductoisomerase: ilvC.
- Alternative to steps 2-3: (S)-2-Acetolactate => (R)-2,3-Dihydroxy-3-methylbutanoate. (R)-2,3-Dihydroxy-3-methylbutanoate + NADP+ <=> (S)-2-Acetolactate + NADPH + H+ (R04439, EC 1.1.1.86). Catalysed by ketol-acid reductoisomerase: ilvC.
Step 4: (R)-2,3-Dihydroxy-3-methylbutanoate => 3-Methyl-2-oxobutanoic acid. (R)-2,3-Dihydroxy-3-methylbutanoate <=> 3-Methyl-2-oxobutanoic acid + H2O (R04441, EC 4.2.1.9). Catalysed by dihydroxy-acid dehydratase: ilvD (MON40_06695).
Step 5: 3-Methyl-2-oxobutanoic acid => L-Valine. L-Valine + 2-Oxoglutarate <=> 3-Methyl-2-oxobutanoic acid + L-Glutamate (R01214, EC 2.6.1.42). Catalysed by branched-chain amino acid aminotransferase: ilvE (MON40_10590).
Step 6: New starting compound: 2-Oxobutanoate => (S)-2-Aceto-2-hydroxybutanoate. Pyruvate + 2-Oxobutanoate <=> (S)-2-Aceto-2-hydroxybutanoate + CO2 (R08648, EC 2.2.1.6). Catalysed by acetolactate synthase I/II/III large subunit: ilvB; acetolactate synthase I/III small subunit: ilvN.
Step 7: (S)-2-Aceto-2-hydroxybutanoate <=> (R)-3-Hydroxy-3-methyl-2-oxopentanoate (R05069, EC 1.1.1.86). Catalysed by ketol-acid reductoisomerase: ilvC.
Step 8: (R)-3-Hydroxy-3-methyl-2-oxopentanoate <=> (R)-2,3-Dihydroxy-3-methylpentanoate. (R)-2,3-Dihydroxy-3-methylpentanoate + NADP+ <=> (R)-3-Hydroxy-3-methyl-2-oxopentanoate + NADPH + H+ (R05068, EC 1.1.1.86). Catalysed by ketol-acid reductoisomerase: ilvC.
Step 9: (R)-2,3-Dihydroxy-3-methylpentanoate => (S)-3-Methyl-2-oxopentanoic acid. (R)-2,3-Dihydroxy-3-methylpentanoate <=> (S)-3-Methyl-2-oxopentanoic acid + H2O (R05070, EC 4.2.1.9). Catalysed by dihydroxy-acid dehydratase: ilvD.
Step 10: (S)-3-Methyl-2-oxopentanoic acid => L-Isoleucine. L-Isoleucine + 2-Oxoglutarate <=> (S)-3-Methyl-2-oxopentanoic acid + L-Glutamate (R02199, EC 2.6.1.42). Catalysed by branched-chain amino acid aminotransferase: ilvE.

[Leucine biosynthesis, 2-oxoisovalerate => 2-oxoisocaproate (module M00432, complete in this genome)]
Step 1: 3-Methyl-2-oxobutanoic acid + Acetyl-CoA => alpha-Isopropylmalate. alpha-Isopropylmalate + CoA <=> Acetyl-CoA + 3-Methyl-2-oxobutanoic acid + H2O (R01213, EC 2.3.3.13). Catalysed by 2-isopropylmalate synthase: MON40_08210.
Step 2: alpha-Isopropylmalate <=> (2R,3S)-3-Isopropylmalate. alpha-Isopropylmalate <=> 2-Isopropylmaleate + H2O (R03968, EC 4.2.1.33). Catalysed by 3-isopropylmalate/(R)-2-methylmalate dehydratase large subunit: leuC (MON40_08670); 3-isopropylmalate/(R)-2-methylmalate dehydratase small subunit: leuD (MON40_08685). Then: (2R,3S)-3-Isopropylmalate <=> 2-Isopropylmaleate + H2O (R04001, EC 4.2.1.33). Catalysed by 3-isopropylmalate/(R)-2-methylmalate dehydratase large subunit: leuC; 3-isopropylmalate/(R)-2-methylmalate dehydratase small subunit: leuD.
Step 3: (2R,3S)-3-Isopropylmalate => 4-Methyl-2-oxopentanoate. (2R,3S)-3-Isopropylmalate + NAD+ <=> (2S)-2-Isopropyl-3-oxosuccinate + NADH + H+ (R04426, EC 1.1.1.85). Catalysed by 3-isopropylmalate dehydrogenase: leuB (MON40_08700). Then: 4-Methyl-2-oxopentanoate + CO2 <=> (2S)-2-Isopropyl-3-oxosuccinate (R01652). Non-enzymatic.

[Isoleucine biosynthesis, pyruvate => 2-oxobutanoate (module M00535, partly present)]
Step 1: Pyruvate => (R)-2-Methylmalate. Reaction R07399.
Step 2: (R)-2-Methylmalate => 2-Methylmaleate. (R)-2-Methylmalate <=> 2-Methylmaleate + H2O (R03896, EC 4.2.1.35). Catalysed by 3-isopropylmalate/(R)-2-methylmalate dehydratase large subunit: leuC; 3-isopropylmalate/(R)-2-methylmalate dehydratase small subunit: leuD.
Step 3: 2-Methylmaleate => D-erythro-3-Methylmalate. 2-Methylmaleate + H2O <=> D-erythro-3-Methylmalate (R03898, EC 4.2.1.35). Catalysed by 3-isopropylmalate/(R)-2-methylmalate dehydratase large subunit: leuC; 3-isopropylmalate/(R)-2-methylmalate dehydratase small subunit: leuD.
Step 4: D-erythro-3-Methylmalate => 2-Oxobutanoate. 2-Oxobutanoate + CO2 + NADH + H+ <=> D-erythro-3-Methylmalate + NAD+ (R00994, EC 1.1.1.85). Catalysed by 3-isopropylmalate dehydrogenase: leuB.

[Further reactions]
- L-Threonine => 2-Oxobutanoate. L-Threonine <=> 2-Oxobutanoate + Ammonia (R00996, EC 4.3.1.19). Catalysed by threonine dehydratase: ilvA (MON40_08250).
- 3-Methyl-2-oxobutanoic acid <=> L-Valine. L-Valine + Pyruvate <=> 3-Methyl-2-oxobutanoic acid + L-Alanine (R01215, EC 2.6.1.66). Catalysed by valine--pyruvate aminotransferase: MON40_11720; alanine-synthesizing transaminase: MON40_07650.
- L-Leucine <=> 4-Methyl-2-oxopentanoate. L-Leucine + 2-Oxoglutarate <=> 4-Methyl-2-oxopentanoate + L-Glutamate (R01090, EC 2.6.1.42). Catalysed by branched-chain amino acid aminotransferase: ilvE.

[Modules complete in this genome]
- Valine/isoleucine biosynthesis, pyruvate => valine / 2-oxobutanoate => isoleucine (M00019)
- Isoleucine biosynthesis, threonine => 2-oxobutanoate => isoleucine (M00570)
- Leucine biosynthesis, 2-oxoisovalerate => 2-oxoisocaproate (M00432)
